EMBL GEMs Fuerstia marisgermanicae NH11, a genome-scale metabolic model of Fuerstia marisgermanicae NH11: subsystems with one or two reactions
The model file names no subsystems; reactions are grouped by the subsystem or pathway that their identifiers have in BiGG, VMH, KEGG or MetaCyc, so a group may be only a fragment of its pathway.

- Coenzyme A + 3-Oxoadipyl-CoA -> Acetyl-CoA + Succinyl-CoA in the cytosol. 3-oxoadipyl-CoA thiolase (EC 2.3.1.174), encoded by WP_077025088.1.
Subsystem: Benzoate degradation

- 4-Aminobutanal + H2O + Nicotinamide adenine dinucleotide phosphate -> 4-Aminobutanoate + 2 H+ + Nicotinamide adenine dinucleotide phosphate - reduced in the cytosol. 4-Aminobutyraldehyde:NAD+ oxidoreductase (EC 1.2.1.3), encoded by WP_083732405.1.
Subsystem: Urea cycle and metabolism of amino groups

- AMP + Inorganic triphosphate <-> ADP + Diphosphate in the cytosol. Adenylate kinase (Inorganic triphosphate) (EC 2.7.4.3), encoded by WP_077023652.1.
- ATP + Ammonium + UTP -> ADP + CTP + 2 H+ + Phosphate in the cytosol. CTP synthase  NH3 (EC 6.3.4.2), encoded by WP_077022962.1.
Subsystem: Nucleotide Metabolism

- 5-amino-1-(5-phospho-D-ribosyl)imidazole + 2 H+ -> 4-Amino-5-hydroxymethyl-2-methylpyrimidine + Glycolaldehyde + Phosphate in the cytosol. 4 amino 5 hydroxymethyl 2 methylpyrimidine synthetase, encoded by WP_099091855.1.
Subsystem: Thiamine metabolism

- 5-amino-1-(5-phospho-D-ribosyl)imidazole + H2O -> 4-Amino-5-hydroxymethyl-2-methylpyrimidine + Glycolaldehyde + 0.5 O2 + Phosphate in the cytosol. 4 amino 5 hydroxymethyl 2 methylpyrimidine synthetase, encoded by WP_099091855.1.
- Dethiobiotin + 2 Sulfur -> Biotin + H+ + Hydrogen sulfide in the cytosol. Biotin synthase (EC 2.8.1.6), encoded by WP_077025772.1.
Subsystem: Coenzymes and prosthetic groups

- 5-amino-1-(5-phospho-D-ribosyl)imidazole + ATP + CO2 + H2O -> 5-amino-1-(5-phospho-D-ribosyl)imidazole-4-carboxylate + ADP + 2 H+ + Phosphate in the cytosol. Phosphoribosylaminoimidazole carboxylase  ATP dependent, encoded by WP_077027044.1 and WP_077028603.1.
Subsystem: Purine metabolism (De novo)

- D-Glyceraldehyde + H+ + Nicotinamide adenine dinucleotide phosphate - reduced -> Glycerol + Nicotinamide adenine dinucleotide phosphate in the cytosol. Alcohol dehydrogenase  glycerol  NADP (EC 1.1.1.72), encoded by WP_077024661.1 or WP_077026052.1 or WP_077028557.1.
- D-Glyceraldehyde + H2O + Nicotinamide adenine dinucleotide -> (R)-Glycerate + 2 H+ + Nicotinamide adenine dinucleotide - reduced in the cytosol. D-Glyceraldehyde dehydrogenase (EC 1.2.1.3), encoded by WP_077026013.1 or WP_083732405.1.
Subsystem: Glycerolipid metabolism

- Hydrogen peroxide + Methanol -> Formaldehyde + 2 H2O in the cytosol. Peroxidase (multiple substrates) (EC 1.11.1.7), encoded by WP_077028693.1.
- Formaldehyde + H2O + Nicotinamide adenine dinucleotide -> Formate + 2 H+ + Nicotinamide adenine dinucleotide - reduced in the cytosol. Aldehyde dehydrogenase  formaldehyde  NAD (EC 1.2.1.46), encoded by WP_077023153.1 or WP_077026013.1.
Subsystem: Redox Metabolism

- Allantoin [extracellular space] + H+ [extracellular space] <-> Allantoin [cytosol] + H+ [cytosol]. Allantoin transport in via proton symport, no gene assigned.
- ATP + IDP -> ADP + ITP in the cytosol. Nucleoside diphosphate kinase  ATPIDP (EC 2.7.4.6), encoded by WP_077027311.1.
Subsystem: Purine metabolism

- Betaine aldehyde + H2O + Nicotinamide adenine dinucleotide phosphate -> Glycine betaine + 2 H+ + Nicotinamide adenine dinucleotide phosphate - reduced in the cytosol. Betaine-aldehyde dehydrogenase (EC 1.2.1.8), encoded by WP_083731969.1.
- H2O + Choline sulfate -> Choline + H+ + Sulfate in the cytosol. CHOLINE-SULFATASE-RXN (EC 3.1.6.6), encoded by WP_077027006.1.
Subsystem: Alternate Carbon and Nitrogen source, Amines and Polyamines Metabolism

- Choline + Nicotinamide adenine dinucleotide -> Betaine aldehyde + H+ + Nicotinamide adenine dinucleotide - reduced in the cytosol. Choline dehydrogenase (EC 1.1.1.1), encoded by WP_077023179.1.
Subsystem: Other Amino Acid Metabolism

- Choline + Flavin adenine dinucleotide oxidized -> Betaine aldehyde + Flavin adenine dinucleotide reduced in the cytosol. Choline dehydrogenase  FAD dependent (EC 1.1.99.1), encoded by WP_077027110.1.
Subsystem: Other function

- 2 H2O + Cyanophycin (multi-Larginyl-poli [L--aspartic acid]) polimer (n+2) -> L-Arginine + L-Aspartate + Cyanophycin (multi-Larginyl-poli [L--aspartic acid]) polimer (n) in the cytosol. Cyanophycinase, encoded by WP_083731855.1.
- L-Arginine + L-Aspartate + 2 ATP + Cyanophycin (multi-Larginyl-poli [L--aspartic acid]) polimer (n) -> 2 ADP + 2 H+ + 2 Phosphate + Cyanophycin (multi-Larginyl-poli [L--aspartic acid]) polimer (n+2) in the cytosol. Cyanophycin sinthetase, encoded by WP_077027306.1.
Subsystem: cyanophycin metabolism

- Coenzyme A + 2 H2O + 1,2-Dihydroxy-1,2-dihydrophenylacetyl-CoA -> (3S)-3-Hydroxyadipyl-CoA + Acetyl-CoA + H+ + H2 in the cytosol. 1,2-Dihydroxy-1,2-dihydrophenylacetyl-CoA Hydratase/Isomerase/Ketothiolase complex, no gene assigned.
Subsystem: Phenylacetyl-CoA pathway

- GTP + 3 H2O -> Formate + 2 H+ + Diphosphate + 2 5 Diamino 6 hydroxy 4 5 phosphoribosylamino pyrimidine in the cytosol. GTP cyclohydrolase II, encoded by WP_077027753.1.
- H+ + H2O + 2 5 Diamino 6 hydroxy 4 5 phosphoribosylamino pyrimidine -> 5-Amino-6-(5'-phosphoribosylamino)uracil + Ammonium in the cytosol. Diaminohydroxyphosphoribosylaminopyrimidine deaminase, encoded by WP_077026072.1.
Subsystem: Riboflavin metabolism

- Nicotinamide adenine dinucleotide phosphate + Reduced ferredoxin <-> H+ + Nicotinamide adenine dinucleotide phosphate - reduced + Oxidized ferredoxin in the cytosol. FRDO (EC 1.18.1.2), encoded by WP_077027948.1 and WP_077027949.1.
Subsystem: Respiratory chain

- Alpha-D-Galactose 1-phosphate + H+ + UTP <-> Diphosphate + UDPgalactose in the cytosol. Galactose 1 phosphate uridylyltransferase (EC 2.7.7.64), encoded by WP_077024413.1.
Subsystem: Galactose metabolism

- 5,6,7,8-Tetrahydrofolate + S Aminomethyldihydrolipoylprotein -> 5,10-Methylenetetrahydrofolate + Ammonium + Dihydrolipolprotein in the cytosol. Glycine cleavage complex (EC 2.1.2.10), encoded by WP_077022444.1 or (WP_077022444.1 and WP_077022445.1).
Subsystem: One carbon pool by folate

- L-2-Amino-3-oxobutanoate + Coenzyme A -> Acetyl-CoA + Glycine in the cytosol. Glycine C acetyltransferase  irreversible (EC 2.3.1.37), encoded by WP_077025562.1.
- L-Homoserine + Nicotinamide adenine dinucleotide <-> L-Aspartate 4-semialdehyde + H+ + Nicotinamide adenine dinucleotide - reduced in the cytosol. HSDx (EC 1.1.1.3), encoded by WP_077025763.1.
Subsystem: Glycine, serine, alanine, and threonine metabolism

- (R)-S-Lactoylglutathione <-> Reduced glutathione + Methylglyoxal in the cytosol. Glyoxalase I; Ni-dependent (EC 4.4.1.5), no gene assigned.
Subsystem: Calvin cycle/Pentose phosphate pathway

- 2 Reduced glutathione + Hydrogen peroxide -> Oxidized glutathione + 2 H2O in the cytosol. Glutathione peridoxase (EC 1.11.1.9), encoded by WP_077023121.1 or WP_077027164.1.
Subsystem: Glutathione metabolism

- Acetyl-CoA + 17 H+ + 6 Malonyl-CoA + 12 Nicotinamide adenine dinucleotide phosphate - reduced -> 6 CO2 + 7 Coenzyme A + 5 H2O + 12 Nicotinamide adenine dinucleotide phosphate + Tetradecanoate (n-C14:0) in the cytosol. B-ketoacyl synthetase (n-C14:0) (EC 2.3.1.41), encoded by WP_077025301.1 and WP_077028050.1.
Subsystem: Lipids

- Acetyl-CoA + 20 H+ + 7 Malonyl-CoA + 14 Nicotinamide adenine dinucleotide phosphate - reduced -> 7 CO2 + 8 Coenzyme A + 6 H2O + Hexadecanoate (n-C16:0) + 14 Nicotinamide adenine dinucleotide phosphate in the cytosol. B-ketoacyl synthetase (palmitate, n-C16:0) (EC 2.3.1.85), encoded by WP_077025301.1 and WP_077028050.1.
Subsystem: Fatty acid elongation

- Potassium [cytosol] + H+ [extracellular space] -> H+ [cytosol] + Potassium [extracellular space]. Potassium transport out via proton antiport, encoded by WP_077025309.1 or WP_077025310.1 or WP_077025311.1 or WP_077025312.1 or WP_077025314.1 or WP_077028384.1.
Subsystem: Channel-type facilitator

- 14 H2O + Laminarin (n=30 repeat units, beta -1,3 glc) -> 15 Laminaribiose in the extracellular space. Laminarinase (extracellular), encoded by WP_099091772.1.
Subsystem: Laminarine Metabolism

- H2O + Maltose -> 2 D-Glucose in the cytosol. Alpha glucosidase (EC 3.2.1.20), encoded by WP_077025039.1.
Subsystem: Starch and sucrose metabolism

- 2-C-methyl-D-erythritol 2,4-cyclodiphosphate + H+ -> 1-hydroxy-2-methyl-2-(E)-butenyl 4-diphosphate + H2O in the cytosol. 2C-methyl-D-erythritol 2,4 cyclodiphosphate dehydratase, encoded by WP_077026537.1.
Subsystem: Polyprenyl Metabolism

- H+ + Nicotinamide adenine dinucleotide phosphate - reduced + 0.5 O2 -> H2O + Nicotinamide adenine dinucleotide phosphate in the cytosol. Mehler reaction (EC 1.6.3.2), encoded by WP_077023164.1.
Subsystem: Photosynthesis

- Coenzyme A + Nicotinamide adenine dinucleotide + Propanal <-> H+ + Nicotinamide adenine dinucleotide - reduced + Propanoyl-CoA in the cytosol. Methylmalonate-semialdehyde dehydrogenase (propanol) (EC 1.2.1.87), encoded by WP_077024911.1 or WP_077025264.1.
Subsystem: 1 2 Propanediol Catabolism

- Coenzyme A + Malonate semialdehyde + Nicotinamide adenine dinucleotide -> Acetyl-CoA + CO2 + Nicotinamide adenine dinucleotide - reduced in the cytosol. Methylmalonate-semialdehyde dehydrogenase (malonic semialdehyde) (EC 1.2.1.27), encoded by WP_077024911.1.
Subsystem: Inositol Metabolism

- H+ + Ammonia <-> Ammonium in the cytosol. Ammomnium proton dissociation, spontaneous (no gene).
Subsystem: Other

- ATP + H2O -> ADP + H+ + Phosphate in the cytosol. Nucleoside-triphosphatase (ATP) (EC 3.6.4.9), encoded by WP_077022933.1 or WP_077024675.1 or WP_077028247.1.
- ATP + H2O -> ADP + H+ + Phosphate in the cytosol. ATP maintenance requirement (EC 3.6.1.15, 3.6.1.3, 3.6.1.5), spontaneous (no gene).
Subsystem: Biomass and maintenance functions

- H+ + Oxalate -> CO2 + Formate in the cytosol. Oxalate decarboxylase (EC 4.1.1.2), no gene assigned.
Subsystem: Photorespiration/Glyoxylate Degredation

- H2O + P-Cresol + 2 Periplasmic cytochromes c type oxidized -> 2 H+ + 4-Hydroxy-benzyl alcohol + 2 Periplasmic cytochromes c type - reduced in the periplasm. P-cresol methylhydroxylase (membrane bound, enzyme), no gene assigned.
Subsystem: Aromatic Compound degradation

- H+ + Pyruvate + Lipoamide -> CO2 + S-Acetyldihydrolipoamide in the cytosol. Pyruvate dehydrogenase (lipoamide) (EC 1.2.4.1), encoded by WP_077022828.1.
- Coenzyme A + S-Acetyldihydrolipoamide <-> Acetyl-CoA + Dihydrolipoamide in the cytosol. Pyruvate dehydrogenase (dihydrolipoamide) reversible (EC 2.3.1.12), encoded by WP_083731766.1.
Subsystem: Gluconeogenesis

- H2 + O2 + Phenylacetyl-CoA -> 1,2-Dihydroxy-1,2-dihydrophenylacetyl-CoA in the cytosol. Phenylacetyl-CoA oxygenase/reductase, no gene assigned.
Subsystem: Phenylalanine metabolism

- ATP + Diphosphate -> ADP + Inorganic triphosphate in the cytosol. Polyphosphate kinase, encoded by WP_077022701.1 or WP_077022931.1.
- ATP + Phosphate -> ADP + Diphosphate in the cytosol. Polyphosphate kinase, encoded by WP_077022931.1.
Subsystem: Respiration

- ATP + 2-(Formamido)-N1-(5-phospho-D-ribosyl)acetamidine -> ADP + 5-amino-1-(5-phospho-D-ribosyl)imidazole + H+ + Phosphate in the cytosol. Phosphoribosylaminoimidazole synthetase (EC 6.3.3.1), encoded by WP_077024628.1.
Subsystem: Nucleotides and nucleic acids

- O2 + Pyridoxine -> Hydrogen peroxide + Pyridoxal in the cytosol. Pyridoxine oxidase (EC 1.4.3.5), encoded by WP_077022769.1.
Subsystem: Vitamin B6 metabolism

- Nicotinamide adenine dinucleotide + D-Sorbitol -> D-Fructose + H+ + Nicotinamide adenine dinucleotide - reduced in the cytosol. D sorbitol dehydrogenase  D fructose producing (EC 1.1.1.15), encoded by WP_077023150.1 or WP_077024676.1.
Subsystem: Fructose and mannose metabolism

- H+ [extracellular space] + D-Sorbitol [extracellular space] -> H+ [cytosol] + D-Sorbitol [cytosol]. D sorbitol transport in via proton symport, no gene assigned.
Subsystem: Secondary transporters

- D-Fructose 6-phosphate + UDPglucose -> H+ + Sucrose 6-phosphate + UDP in the cytosol. Sucrose phosphate synthase (EC 2.4.1.14), encoded by WP_077025098.1.
Subsystem: Glycogen and sucrose metabolism

- 8 H+ + Sulfite + 6 Reduced ferredoxin -> 3 H2O + Hydrogen sulfide + 6 Oxidized ferredoxin in the cytosol. Ferredoxin-sulfite reductase (EC 1.8.7.1), encoded by WP_077023033.1.
Subsystem: Sulfur Cysteine and methionine metabolism

- Hydrogen peroxide + Reduced thioredoxin -> 2 H2O + Oxidized thioredoxin in the cytosol. Hydrogen peroxide reductase (thioredoxin) (EC 1.11.1.16), encoded by WP_077027164.1 or (WP_077022848.1 and WP_077023951.1) or (WP_077022848.1 and WP_077023997.1) or (WP_077023121.1 and WP_077028137.1) or (WP_077023595.1 and WP_077023861.1) or (WP_077023595.1 and WP_077023997.1).
Subsystem: Cofactor and Prosthetic Group Metabolism

- 2-Oxoglutarate + L-Tryptophan <-> L-Glutamate + Indolepyruvate in the cytosol. Tryptophan transaminase (EC 2.6.1.27), encoded by WP_077022573.1 or WP_077024270.1 or WP_077027756.1 or WP_083731972.1.
Subsystem: Tryptophan metabolism

- H2O + UDP-N-acetyl-D-glucosamine -> N-Acetyl-D-mannosamine + H+ + UDP in the cytosol. UDP-N-acetyl-D-glucosamine 2-epimerase (Hydrolysis) (EC 5.1.3.7), encoded by WP_099091915.1.
Subsystem: Aminosugar metabolism

- H2O + Xylan (12 backbone units, 3 glcur side chain) -> Xylan (4 backbone units, 1 glcur side chain) + Xylan (8 backbone units, 2 glcur side chain) in the extracellular space. Xylanase (endo-acting) (extracellular), encoded by WP_077024846.1 or WP_083732260.1.
- H2O + Xylan (8 backbone units, 2 glcur side chain) -> 2 Xylan (4 backbone units, 1 glcur side chain) in the extracellular space. Xylanase (endo-acting) (extracellular), encoded by WP_077024846.1 or WP_083732260.1.
Subsystem: Xylan Metabolism